Solute transport > carrier-mediated transport > MFS superfamily > SP family > monosaccharide transporter (STP)
Gossypium hirsutum, MapMan bin assignment (PLAZA 5.0)

Identifier: 24.2.2.1.6
Parent bin: Solute transport > carrier-mediated transport > MFS superfamily > SP family

Genes assigned to this bin (32):
- Gohir.D09G055000
- Gohir.A05G090100
- Gohir.D06G048466
- Gohir.A10G021500
- Gohir.D12G199900
- Gohir.D05G091000
- Gohir.A12G225100
- Gohir.D03G106300
- Gohir.D07G047100
- Gohir.A09G055800
- Gohir.D05G168900
- Gohir.D09G054900
- Gohir.A12G225200
- Gohir.D07G008050
- Gohir.D10G022300
- Gohir.D09G216900
- Gohir.A05G165900
- Gohir.D09G054700
- Gohir.A05G226800
- Gohir.A06G113300
- Gohir.A09G214400
- Gohir.D05G229500
- Gohir.D12G227800
- Gohir.A03G059700
- Gohir.D06G064300
- Gohir.D06G128200
- Gohir.D12G136800
- Gohir.A06G065700
- Gohir.A12G133300
- Gohir.A12G197400
- Gohir.A06G048700
- Gohir.A07G042800
